Organism: Teredinibacter turnerae T7901. Proteins placed by automatic annotation (unreviewed entries).

Sub-pathway: 3-deoxy-D-manno-octulosonate from D-ribulose 5-phosphate
Step 2 of 3: 3-deoxy-8-phosphooctulonate synthase (EC 2.5.1.55). Genes: kdsA (TERTU_2850, C5BMT6)
  D-arabinose 5-phosphate + phosphoenolpyruvate + H2O = 3-deoxy-alpha-D-manno-2-octulosonate-8-phosphate + phosphate [RHEA:14053]

Pathway: 3-deoxy-D-manno-octulosonate biosynthesis (carbohydrate biosynthesis) in Teredinibacter turnerae T7901.
